5-methoxycarbonylmethyl-2-thiouridine-tRNA biosynthesis in Lingula anatina

Class: tRNA modification. Proteins placed by automatic annotation (unreviewed entries).

Member: tRNA carboxymethyluridine synthase (EC 2.3.1.311). Genes: LOC106169894 (A0A1S3J3L4)
  uridine(34) in tRNA + acetyl-CoA + S-adenosyl-L-methionine + H2O = 5-(carboxymethyl)uridine(34) in tRNA + 5'-deoxyadenosine + L-methionine + CoA + 2 H(+) [RHEA:61020]
Other members. Genes: LOC106150996 (A0A1S3H0H9), LOC106155387 (A0A1S3HHQ9), LOC106154674 (A0A1S3HHT5), LOC106155967 (A0A1S3HK22), LOC106156096 (A0A1S3HKM6), LOC106158396 (A0A1S3HW70), LOC106158518 (A0A1S3HY48), LOC106159358 (A0A1S3HYI3), LOC106169598 (A0A1S3J2P2), LOC106170006 (A0A1S3J4F9), LOC106169998 (A0A1S3J4G0), LOC106172526 (A0A1S3JE92), LOC106179215 (A0A1S3K7G4)
